One subsystem of EMBL GEMs Curvibacter lanceolatus ATCC 14669, a genome-scale metabolic model of Curvibacter lanceolatus ATCC 14669: 43 reactions and 43 genes.
The model file names no subsystems; reactions are grouped by the subsystem or pathway that their identifiers have in BiGG, VMH, KEGG or MetaCyc, so a group may be only a fragment of its pathway.

- H+ [cytosol] + 2 Chloride [periplasm] => 2 Chloride [cytosol] + H+ [periplasm]. Chloride transport out via proton antiport (2:1) (periplasm), encoded by WP_019572715.1 or WP_019577206.1 or WP_019577431.1.
- 2 Coprogen + Reduced riboflavin => 2 Coprogen unloaded (no Fe(III)) + 2 Fe2+ + 2 H+ + Riboflavin in the cytosol. Coprogen(Fe(III)) reductase, no gene assigned.
- Coprogen unloaded (no Fe(III)) [cytosol] + H+ [periplasm] => H+ [cytosol] + Coprogen unloaded (no Fe(III)) [periplasm]. Coprogen unloaded secretion, no gene assigned.
- Coprogen unloaded (no Fe(III)) [periplasm] + H+ [periplasm] => H+ [cytosol] + Coprogen unloaded (no Fe(III)) [extracellular space]. Coprogen unloaded secretion (extracellular), no gene assigned.
- 4 Cu+ + 4 H+ + O2 => 4 Cu2+ + 2 H2O in the periplasm. Cuprous Oxidase (Cu+1) (EC 1.16.3), encoded by WP_019575167.1 or WP_031256565.1.
- ATP [cytosol] + Cu2+ [cytosol] + H2O [cytosol] => ADP [cytosol] + H+ [cytosol] + Phosphate [cytosol] + Cu2+ [periplasm]. Copper (Cu+2) ABC transporter (periplasm) (EC 3.6.3.4), encoded by WP_019573704.1.
- Reduced FMN + Isethionic acid + O2 => FMN + Glycolaldehyde + H+ + H2O + Sulfite in the cytosol. FMNH2-dependent monooxygenase (EC 1.14.14.5), encoded by WP_019575276.1.
- Reduced FMN + Methanesulfonate + O2 => Formaldehyde + FMN + H+ + H2O + Sulfite in the cytosol. FMNH2-dependent monooxygenase (methanesulfonate) (EC 1.14.14.5), encoded by WP_019575276.1.
- Ethanesulfonate + Reduced FMN + O2 => Acetaldehyde + FMN + H+ + H2O + Sulfite in the cytosol. FMNH2-dependent monooxygenase (ethanesulfonate), encoded by WP_019575276.1.
- Butanesulfonate + Reduced FMN + O2 => Butanal + FMN + H+ + H2O + Sulfite in the cytosol. FMNH2-dependent monooxygenase (butanesulfonate) (EC 1.14.14.5), encoded by WP_019575276.1.
- Reduced FMN + O2 + Sulfoacetate => FMN + Glyoxylate + H+ + H2O + Sulfite in the cytosol. FMNH2-dependent monooxygenase (sulfoacetate), encoded by WP_019575276.1.
- ATP [cytosol] + H2O [cytosol] + Fe2+ [periplasm] => ADP [cytosol] + Fe2+ [cytosol] + H+ [cytosol] + Phosphate [cytosol]. Iron (II) transport via ABC system (periplasm), encoded by WP_019575374.1 or WP_084679655.1.
- ATP [cytosol] + H2O [cytosol] + Fe-enterobactin [periplasm] => ADP [cytosol] + Fe-enterobactin [cytosol] + H+ [cytosol] + Phosphate [cytosol]. Fe-enterobactin transport via ABC system (periplasm) (EC 3.6.3.34), no gene assigned.
- 2 Fe-enterobactin + Reduced riboflavin => 2 Enterochelin + 2 Fe2+ + 2 H+ + Riboflavin in the cytosol. Fe-enterobactin reduction (Fe(III)-unloading), no gene assigned.
- Enterochelin [periplasm] + H+ [periplasm] => H+ [cytosol] + Enterochelin [extracellular space]. Enterochelin transport (secretion periplasm), encoded by WP_019576812.1 or WP_031254191.1.
- 4 Fe2+ + 4 H+ + O2 => 4 Fe3+ + 2 H2O in the periplasm. Ferroxidase (EC 1.16.3.1), encoded by WP_019575167.1 or WP_031256565.1.
- ATP [cytosol] + H2O [cytosol] + Fe3+ [periplasm] => ADP [cytosol] + Fe3+ [cytosol] + H+ [cytosol] + Phosphate [cytosol]. Iron (III) transport via ABC system (periplasm to cytoplasm) (EC 3.6.3.30), encoded by WP_019574957.1 and WP_019574958.1 and WP_019576001.1.
- Magnesium [periplasm] => Magnesium [cytosol]. Magnesium (+2) transport in via diffusion, encoded by WP_019576976.1.
- ATP [cytosol] + H2O [cytosol] + Magnesium [periplasm] => ADP [cytosol] + H+ [cytosol] + Magnesium [cytosol] + Phosphate [cytosol]. Magnesium (Mg+2) ABC transporter (ubtake, periplasm) (EC 3.6.3.2), encoded by WP_019572601.1 or WP_019576335.1 or WP_031255994.1.
- ATP [cytosol] + H2O [cytosol] + Molybdate [periplasm] => ADP [cytosol] + H+ [cytosol] + Molybdate [cytosol] + Phosphate [cytosol]. Molybdate transport via ABC system (periplasm) (EC 3.6.3.29), encoded by WP_019574847.1 and WP_019575263.1 and WP_019575264.1 and WP_031255185.1.
- Sodium [cytosol] + H+ [periplasm] => H+ [cytosol] + Sodium [periplasm]. Sodium transport out via proton antiport (cytoplasm to periplasm), encoded by WP_019573168.1 or WP_019577715.1 or WP_019578359.1.
- Ammonium [periplasm] <=> Ammonium [cytosol]. Ammonia reversible transport (periplasm), encoded by WP_027474979.1 (can also be spontaneous).
- Nitrite [cytosol] + Nitrate [periplasm] => Nitrate [cytosol] + Nitrite [periplasm]. Nitrate transport in via nitrite antiport (periplasm), encoded by WP_019577275.1.
- O2 [periplasm] <=> O2 [cytosol]. O2 transport via diffusion (periplasm), spontaneous (no gene).
- H+ [periplasm] + Phosphate [periplasm] <=> H+ [cytosol] + Phosphate [cytosol]. Phosphate reversible transport via symport (periplasm), encoded by WP_019573767.1 or WP_031254868.1.
- ATP [cytosol] + H2O [cytosol] + Phosphate [periplasm] => ADP [cytosol] + H+ [cytosol] + 2 Phosphate [cytosol]. Phosphate transport via ABC system (uptake, periplasm) (EC 3.6.3.27), encoded by WP_019573245.1 and WP_019573246.1 and WP_031254191.1 and WP_051107324.1.
- H+ [periplasm] + Sulfate [periplasm] => H+ [cytosol] + Sulfate [cytosol]. Sulfate transport in via proton symport (periplasm to cytoplasm), encoded by WP_019573996.1.
- ATP [cytosol] + H2O [cytosol] + Sulfate [periplasm] => ADP [cytosol] + H+ [cytosol] + Phosphate [cytosol] + Sulfate [cytosol]. Sulfate transport via ABC system (periplasm) (EC 3.6.3.25), encoded by WP_019574847.1 and WP_019575263.1 and WP_019575264.1 and WP_031255185.1.
- ATP [cytosol] + H2O [cytosol] + Thiosulfate [periplasm] => ADP [cytosol] + H+ [cytosol] + Phosphate [cytosol] + Thiosulfate [cytosol]. Thiosulfate transport via ABC system (periplasm) (EC 3.6.3.25), encoded by WP_019574847.1 and WP_019575263.1 and WP_019575264.1 and WP_031255185.1.
- Zinc [cytosol] + H+ [periplasm] => H+ [cytosol] + Zinc [periplasm]. Zinc (Zn+2) transport out via proton antiport (periplasm), encoded by WP_019575451.1.
- Cadmium [cytosol] + H+ [periplasm] => H+ [cytosol] + Cadmium [periplasm]. Cadmium (Cd+2) transport out via proton antiport (periplasm), encoded by WP_019575451.1.
- Cadmium [periplasm] => Cadmium [cytosol]. Cadmium (+2) transport in via permease (no H+), no gene assigned.
- ATP [cytosol] + Co2+ [cytosol] + H2O [cytosol] => ADP [cytosol] + H+ [cytosol] + Phosphate [cytosol] + Co2+ [periplasm]. Cobalt (Co+2) ABC transporter (periplasm), encoded by WP_019575439.1.
- Co2+ [periplasm] => Co2+ [cytosol]. Cobalt transport in via permease (no H+), encoded by WP_019576976.1.
- Co2+ [cytosol] + H+ [periplasm] => H+ [cytosol] + Co2+ [periplasm]. Cobalt (Co+2) transport out via proton antiport (periplasm), encoded by WP_019575451.1.
- ATP [cytosol] + H2O [cytosol] + Potassium [periplasm] => ADP [cytosol] + H+ [cytosol] + Potassium [cytosol] + Phosphate [cytosol]. Potassium ABC transporter (periplasm) (EC 3.6.3.12), encoded by WP_019575708.1 and WP_019575709.1 and WP_031255431.1.
- Potassium [cytosol] + H+ [periplasm] => H+ [cytosol] + Potassium [periplasm]. Potassium transport out via proton antiport (periplasm), encoded by WP_019573168.1 or WP_019573792.1 or WP_019575355.1 or WP_019575498.1 or WP_019577715.1.
- H+ [periplasm] + Potassium [periplasm] => H+ [cytosol] + Potassium [cytosol]. Potassium transport in via proton symport (periplasm), encoded by WP_031254206.1 or WP_031256141.1.
- Mn2+ [cytosol] + H+ [periplasm] => H+ [cytosol] + Mn2+ [periplasm]. Manganese (Mn+2) transport out via proton antiport (periplasm), encoded by WP_019575451.1.
- Mn2+ [periplasm] => Mn2+ [cytosol]. Manganese transport in via permease (no H+), no gene assigned.
- Nickel [cytosol] + H+ [periplasm] => H+ [cytosol] + Nickel [periplasm]. Nickle (Ni+2) transport out via proton antiport (periplasm), encoded by WP_019575451.1.
- Nickel [periplasm] => Nickel [cytosol]. Nickel (+2) transport in via permease (no H+), encoded by WP_019576976.1.
- ATP [cytosol] + H2O [cytosol] + Nickel [periplasm] => ADP [cytosol] + H+ [cytosol] + Nickel [cytosol] + Phosphate [cytosol]. Nickel transport via ABC system (uptake, periplasm) (EC 3.6.3.24), encoded by WP_031255994.1.

Subsystem: Inorganic Ion Transport and Metabolism